Pyridoxine 5'-phosphate biosynthesis in Mucilaginibacter terrigena

Class: Cofactor biosynthesis. Proteins placed by automatic annotation (unreviewed entries).

Sub-pathway: pyridoxine 5'-phosphate from D-erythrose 4-phosphate
Step 3 of 5: phosphoserine transaminase (EC 2.6.1.52). Genes: serC (EWM62_01820, A0A4Q5LRW4)
  4-(phosphooxy)-L-threonine + 2-oxoglutarate = (R)-3-hydroxy-2-oxo-4-phosphooxybutanoate + L-glutamate [RHEA:16573]
  O-phospho-L-serine + 2-oxoglutarate = 3-phosphooxypyruvate + L-glutamate [RHEA:14329]
Step 5 of 5: pyridoxine 5'-phosphate synthase (EC 2.6.99.2). Genes: pdxJ (EWM62_07890, A0A4Q5LN06)
  3-amino-2-oxopropyl phosphate + 1-deoxy-D-xylulose 5-phosphate = pyridoxine 5'-phosphate + phosphate + 2 H2O + H(+) [RHEA:15265]
